Steroid biosynthesis in Aptenodytes patagonicus

Class: Lipid metabolism. Proteins placed by automatic annotation (unreviewed entries).

Other members. Genes: CYP17A1 (FQA23_0014857, A0A8J4U9N7)
